UMP biosynthesis via de novo pathway in Amphibacillus xylanus NBRC 15112

Class: Pyrimidine metabolism. Proteins placed by automatic annotation (unreviewed entries).

Sub-pathway: (S)-dihydroorotate from bicarbonate
Step 2 of 3: aspartate carbamoyltransferase (EC 2.1.3.2). Genes: pyrB (AXY_15630, K0IYT4)
  carbamoyl phosphate + L-aspartate = N-carbamoyl-L-aspartate + phosphate + H(+) [RHEA:20013]
Step 3 of 3: dihydroorotase (EC 3.5.2.3). Genes: pyrC (AXY_15620, K0IZ10)
  (S)-dihydroorotate + H2O = N-carbamoyl-L-aspartate + H(+) [RHEA:24296]

Sub-pathway: orotate from (S)-dihydroorotate (NAD(+) route)
Step 1 of 1: dihydroorotate dehydrogenase (NAD(+)) (EC 1.3.1.14). Genes: pyrD (AXY_15600, K0J3I4)
  (S)-dihydroorotate + NAD(+) = orotate + NADH + H(+) [RHEA:13513]
  (S)-dihydroorotate + A = orotate + AH2 [RHEA:18073]

Sub-pathway: UMP from orotate
Step 1 of 2: orotate phosphoribosyltransferase (EC 2.4.2.10). Genes: pyrE (AXY_15580, K0IYT1)
  orotidine 5'-phosphate + diphosphate = orotate + 5-phospho-alpha-D-ribose 1-diphosphate [RHEA:10380]
Step 2 of 2: orotidine-5'-phosphate decarboxylase (EC 4.1.1.23). Genes: pyrF (AXY_15590, K0J4M2)
  orotidine 5'-phosphate + H(+) = UMP + CO2 [RHEA:11596]

Not placed at a step:
Other members. Genes: pyrK (AXY_15610, K0J7N8)
